Organism: Senegalia massiliensis. Proteins placed by automatic annotation (unreviewed entries).

Other members. Genes: D3Z33_00080 (A0A845QTV9)

Pathway: Fe-Mo cofactor biosynthesis (cofactor biosynthesis) in Senegalia massiliensis.
